Fructose and mannose metabolism - Colias croceus (clouded yellow)
KEGG pathway ccrc00051
Organism: Colias croceus (clouded yellow) (Eukaryotes > Animals > Insects > Lepidoptera)
Derived from the reference map by orthology, which does not show that the pathway is active here.
Class: Metabolism > Carbohydrate metabolism

[GDP-Man biosynthesis, Man => GDP-Man (module M01015, complete in this genome)]
(1) D-Mannose => D-Mannose 6-phosphate. ATP + D-Mannose <=> ADP + D-Mannose 6-phosphate (R01326, EC 2.7.1.1). Catalysed by hexokinase: Hex-A (123696913), 123703521.
(2) D-Mannose 6-phosphate <=> D-Mannose 1-phosphate (R01818, EC 5.4.2.8). Catalysed by phosphomannomutase: Pmm2 (123695892).
(3) D-Mannose 1-phosphate => GDP-mannose. GTP + D-Mannose 1-phosphate <=> Diphosphate + GDP-mannose (R00885, EC 2.7.7.13). Catalysed by mannose-1-phosphate guanylyltransferase: Gmppb (123700884), Gmppa (123701652).

[GDP-L-Fuc biosynthesis, GDP-Man => GDP-L-Fuc (module M01016, complete in this genome)]
(1) GDP-mannose => GDP-4-dehydro-6-deoxy-D-mannose. GDP-mannose <=> GDP-4-dehydro-6-deoxy-D-mannose + H2O (R00888, EC 4.2.1.47). Catalysed by GDPmannose 4,6-dehydratase: Gmd (123697503).
(2) GDP-4-dehydro-6-deoxy-D-mannose => GDP-L-fucose. GDP-L-fucose + NADP+ <=> GDP-4-dehydro-6-deoxy-D-mannose + NADPH + H+ (R05692, EC 1.1.1.271). Catalysed by GDP-L-fucose synthase: Gmer (123695140).

[Further reactions]
  D-Fructose 6-phosphate <=> D-Mannose 6-phosphate. D-Mannose 6-phosphate <=> D-Fructose 6-phosphate (R00772, EC 5.3.1.8). Catalysed by mannose-6-phosphate isomerase: Mpi (123694897).
  D-Fructose => D-Fructose 6-phosphate. ATP + D-Fructose <=> ADP + D-Fructose 6-phosphate (R00760, EC 2.7.1.1). Catalysed by hexokinase: Hex-A, 123703521.
  D-Fructose 6-phosphate => D-Fructose 1,6-bisphosphate. ATP + D-Fructose 6-phosphate <=> ADP + D-Fructose 1,6-bisphosphate (R00756, EC 2.7.1.11). Catalysed by 6-phosphofructokinase 1: Pfk (123697309).
  D-Fructose 1,6-bisphosphate => D-Fructose 6-phosphate. D-Fructose 1,6-bisphosphate + H2O <=> D-Fructose 6-phosphate + Orthophosphate (R00762, EC 3.1.3.11). Catalysed by fructose-1,6-bisphosphatase I: fbp (123698575).
  D-Fructose 1,6-bisphosphate <=> D-Glyceraldehyde 3-phosphate. D-Fructose 1,6-bisphosphate <=> Glycerone phosphate + D-Glyceraldehyde 3-phosphate (R01068, EC 4.1.2.13). Catalysed by fructose-bisphosphate aldolase, class I: 123700153, 123700155, 123700502.
  D-Glyceraldehyde 3-phosphate <=> Glycerone phosphate (R01015, EC 5.3.1.1). Catalysed by triosephosphate isomerase (TIM): Tpi (123705514).
  beta-D-Fructose 2,6-bisphosphate => D-Fructose 6-phosphate. beta-D-Fructose 2,6-bisphosphate + H2O <=> D-Fructose 6-phosphate + Orthophosphate (R00763, EC 3.1.3.46). Catalysed by 6-phosphofructo-2-kinase / fructose-2,6-biphosphatase 3: 123697788; 6-phosphofructo-2-kinase / fructose-2,6-biphosphatase 2: Pfrx (123696376).
  D-Fructose 1-phosphate <=> Glycerone phosphate + D-Glyceraldehyde (R02568, EC 4.1.2.13). Catalysed by fructose-bisphosphate aldolase, class I: 123700153, 123700155, 123700502.
  beta-D-Fructose 2,6-bisphosphate => beta-D-Fructose 6-phosphate. beta-D-Fructose 2,6-bisphosphate + H2O <=> beta-D-Fructose 6-phosphate + Orthophosphate (R02731, EC 3.1.3.46). Catalysed by 6-phosphofructo-2-kinase / fructose-2,6-biphosphatase 3: 123697788.
  D-Sorbitol <=> D-Fructose. D-Sorbitol + NAD+ <=> D-Fructose + NADH + H+ (R00875, EC 1.1.1.14). Catalysed by L-iditol 2-dehydrogenase: 123698509, 123698546.
  D-Sorbitol <=> alpha-D-Glucose. D-Sorbitol + NADP+ <=> alpha-D-Glucose + NADPH + H+ (R01787, EC 1.1.1.21). Catalysed by aldehyde reductase: 123695774, 123702161, 123702437.
  L-Fuconate => 2-Dehydro-3-deoxy-L-fuconate. L-Fuconate <=> 2-Dehydro-3-deoxy-L-fuconate + H2O (R03688, EC 4.2.1.68). Catalysed by L-fuconate dehydratase: 123692701.

[Modules complete in this genome]
  GDP-L-Fuc biosynthesis, GDP-Man => GDP-L-Fuc (M01016)
  GDP-Man biosynthesis, Man => GDP-Man (M01015)
  GDP-Man biosynthesis, Fru-6P => GDP-Man (M01000)
